Pathway: Sphingolipid metabolism - Agrococcus sp. SGAir0287
KEGG pathway agg00600
Organism: Agrococcus sp. SGAir0287 (Prokaryotes > Bacteria > Actinomycetota > Agrococcus)
Projected from a reference pathway through KEGG orthologs, so not all of it need apply to this organism.
Class: Metabolism > Lipid metabolism

Reactions:
  Sphingosine 1-phosphate => Ethanolamine phosphate. Sphingosine 1-phosphate <=> Ethanolamine phosphate + Hexadecenal (R06516, EC 4.1.2.27). Catalysed by sphinganine-1-phosphate aldolase: C1N71_04870.
  Sphinganine 1-phosphate => Ethanolamine phosphate. Sphinganine 1-phosphate <=> Ethanolamine phosphate + Hexadecanal (R02464, EC 4.1.2.27). Catalysed by sphinganine-1-phosphate aldolase: C1N71_04870.
